Organism: Homo sapiens

Predicted complexes listed under this subunit:
1. [this subunit], DKK3 [hu.MAP2]

Subunit: ATAD3C